Arachidonic acid metabolism - Olea europaea var. sylvestris (wild olive)
KEGG pathway oeu00590
Organism: Olea europaea var. sylvestris (wild olive) (Eukaryotes > Plants > Eudicots > Olive family)
The steps and any description are KEGG's general ones. This genome's genes are matched to them by orthology.
Class: Metabolism > Lipid metabolism

## Reactions
* Phosphatidylcholine <=> Arachidonate. Phosphatidylcholine + H2O <=> 1-Acyl-sn-glycero-3-phosphocholine + Arachidonate (R01317, EC 3.1.1.4). Catalysed by secretory phospholipase A2: 111404994, 111366324, 111369870; TAG lipase / steryl ester hydrolase / phospholipase A2 / LPA acyltransferase: 111384488.
* Prostaglandin H2 <=> Prostaglandin E2 (R02265, EC 5.3.99.3). Catalysed by microsomal prostaglandin-E synthase 2: 111380797, 111394443, 111375635.
* Prostaglandin E2 => Prostaglandin F2alpha. Prostaglandin F2alpha + NADP+ <=> Prostaglandin E2 + NADPH + H+ (R02581, EC 1.1.1.184, 1.1.1.189). Catalysed by carbonyl reductase 1: 111400575, 111372333, 111391789, 111394068, 111393011.
* Leukotriene A4 => Leukotriene B4. Leukotriene A4 + H2O <=> Leukotriene B4 (R03057, EC 3.3.2.6). Catalysed by leukotriene-A4 hydrolase: 111377385.
* Leukotriene C4 => Leukotriene D4. Leukotriene C4 + H2O <=> Leukotriene D4 + L-Glutamate (R09875, EC 3.4.19.14). Catalysed by gamma-glutamyltranspeptidase / glutathione hydrolase / leukotriene-C4 hydrolase: 111407819, 111399426, 111373088.
